Organism: Avicennia marina
Source: MapMan bin assignment (PLAZA 5.0)

Genes assigned to this bin (1):
- MSTRG.308

MapMan bin: Photosynthesis > photophosphorylation > chlororespiration > NADH dehydrogenase-like (NDH) complex > lumen subcomplex L > component PnsL1
Identifier: 1.1.8.1.4.1
Parent bin: Photosynthesis > photophosphorylation > chlororespiration > NADH dehydrogenase-like (NDH) complex > lumen subcomplex L
